EMBL GEMs Lactobacillus ghanensis DSM 18630: Murein Recycling
Organism: Lactobacillus ghanensis DSM 18630
7 reactions and 1 gene.
The model file names no subsystems; reactions are grouped by the subsystem or pathway that their identifiers have in BiGG, VMH, KEGG or MetaCyc, so a group may be only a fragment of its pathway.

reaction | equation | compartment | EC | gene rule | PMID
MDDEP1pp: Murein D,D-endopeptidase (murein4px4p) (periplasm) | H2O + Two disacharide linked murein units, tetrapeptide corsslinked tetrapeptide (A2pm->D-ala) (middle of chain) → Two linked disacharide tetrapeptide murein units (uncrosslinked, middle of chain) | periplasm | - | - | -
MLTGY1pp: Murein lytic transglycosylase (murein4p4p) (periplasm) | Two linked disacharide tetrapeptide murein units (uncrosslinked, middle of chain) → 2 N-Acetyl-D-glucosamine(anhydrous)N-Acetylmuramyl-tetrapeptide | periplasm | - | - | -
AGM4PApp: N-Acetyl-D-glucosamine(anhydrous)N-Acetylmuramyl-tetrapeptide amidase (periplasm) | N-Acetyl-D-glucosamine(anhydrous)N-Acetylmuramyl-tetrapeptide + H2O → L-alanine-D-glutamate-meso-2,6-diaminoheptanedioate-D-alanine + N-Acetyl-D-glucosamine(anhydrous)N-Acetylmuramic acid | periplasm | - | - | -
AGMt2pp: GlcNAc-anhMurNAc transport in via proton symport (periplasm) | N-Acetyl-D-glucosamine(anhydrous)N-Acetylmuramic acid [periplasm] + H+ [periplasm] → N-Acetyl-D-glucosamine(anhydrous)N-Acetylmuramic acid [cytosol] + H+ [cytosol] | several | - | FC89_RS08495 [WP_057872130_1] | -
AGMH: N-Acetyl-D-glucosamine(anhydrous)N-Acetylmuramyl beta -1,4-N-acetylglucosaminidase | N-Acetyl-D-glucosamine(anhydrous)N-Acetylmuramic acid + H2O → N-Acetyl-D-glucosamine + 1,6-anhydrous-N-Acetylmuramate | cytosol | - | - | -
ACGAMK: N-acetylglucosamine kinase | N-Acetyl-D-glucosamine + ATP → N-Acetyl-D-glucosamine 6-phosphate + ADP + H+ | cytosol | 2.7.1.59 | - | -
ANHMK: 1,6-anhydrous-N-Acetylmuramate kinase | 1,6-anhydrous-N-Acetylmuramate + ATP + H2O → N-acetylmuramate 6-phosphate + ADP + H+ | cytosol | - | - | -